# Staurosporine biosynthesis - Dactylosporangium vinaceum NRRL B-16297
KEGG pathway dvc00404
Organism: Dactylosporangium vinaceum NRRL B-16297 (Prokaryotes > Bacteria > Actinomycetota > Dactylosporangium)
The steps and any description are KEGG's general ones. This genome's genes are matched to them by orthology.
Class: Metabolism > Biosynthesis of other secondary metabolites

## Reactions
- Monodechloroaminopyrrolnitrin => Aminopyrrolnitrin. Monodechloroaminopyrrolnitrin + FADH2 + Cl- + Oxygen + H+ <=> Aminopyrrolnitrin + FAD + 2 H2O (R11106, EC 1.14.19.-). Catalysed by tetracycline 7-halogenase / FADH2 O2-dependent halogenase: Dvina_26625.
- dTDP-3-amino-2,3,6-trideoxy-4-keto-D-glucose <=> dTDP-3-amino-4-oxo-2,3,6-trideoxy-L-allose (R11138). Catalysed by 5-epimerase: Dvina_17755.
